L-valine biosynthesis in Penicillium decumbens

Class: Amino-acid biosynthesis. Proteins placed by automatic annotation (unreviewed entries).

Sub-pathway: L-valine from pyruvate
Step 1 of 4: acetolactate synthase (EC 2.2.1.6). Genes: PENDEC_c002G00726 (A0A1V6PLL5)
  2 pyruvate + H(+) = (2S)-2-acetolactate + CO2 [RHEA:25249]
Step 3 of 4: dihydroxy-acid dehydratase (EC 4.2.1.9). Genes: PENDEC_c025G00847 (A0A1V6NZW7)
  (2R,3R)-2,3-dihydroxy-3-methylpentanoate = (S)-3-methyl-2-oxopentanoate + H2O [RHEA:27694]
  (2R)-2,3-dihydroxy-3-methylbutanoate = 3-methyl-2-oxobutanoate + H2O [RHEA:24809]

Not placed at a step:
Other members. Genes: PENDEC_c013G02402 (A0A1V6PAC1)
